gentiodelphin biosynthesis

Organism: Manihot esculenta
Source: CassavaCyc table of unknown date (computationally predicted pathway/genome database)

Reaction steps:
1. delphinidin-3-O-β-D-glucoside + UDP-D-glucose => delphinidin-3,5-diglucoside + UDP (EC 2.4.1.-; RXN-8228)
   no enzyme is linked to this step in the database
2. delphinidin-3,5-diglucoside + (E)-caffeoyl-CoA => delphinidin 3-O-glucosyl-5-O-caffeoylglucoside + coenzyme A (EC 2.3.1.153; RXN-8233)
   enzyme: caffeoyl-CoA:delphinidin-3,5-diglucoside 5-O-glucoside-6-O-hydroxycinnamoyltransferase, encoded by Manes.07G005300
3. delphinidin 3-O-glucosyl-5-O-caffeoylglucoside + UDP-D-glucose => delphinidin 3-O-glucosyl-5-O-caffeoylglucoside-3'-O-glucoside + UDP (EC 2.4.1.-; RXN-8234)
   no enzyme is linked to this step in the database
4. delphinidin-3,5-diglucoside + UDP-D-glucose => delphinidin 3,5,3'-triglucoside + UDP (EC 2.4.1.238; RXN-8231)
   no enzyme is linked to this step in the database
   follows step 1
5. delphinidin 3,5,3'-triglucoside + (E)-caffeoyl-CoA => delphinidin 3-O-glucosyl-5-O-caffeoylglucoside-3'-O-glucoside + coenzyme A (EC 2.3.1.-; RXN-8232)
   enzyme: caffeoyl-CoA:delphinidin-3,5,3'-triglucoside 5-O-glucoside-6-O-hydroxycinnamoyltransferase, encoded by Manes.07G005300
6. delphinidin 3-O-glucosyl-5-O-caffeoylglucoside-3'-O-glucoside + (E)-caffeoyl-CoA => gentiodelphin + coenzyme A (EC 2.3.1.-; RXN-8235)
   enzyme: caffeoyl-CoA:3-O-glucosyl-5-O-(caffeoylglucoside-3'-O-glucoside) 3'-O-hydroxycinnamoyltransferase, encoded by Manes.07G005300
   follows step 3

Genes (1): Manes.07G005300

Identifier: PWY-5307
Pathway class: Anthocyanin Biosynthesis
Linked pathways: delphinidin-3-O-β-D-glucoside -> anthocyanin biosynthesis (delphinidin 3-O-glucoside)
Expected taxonomic range: Magnoliophyta
Evidence in the reference record: computational

Summary (from the reference record of this pathway):
General background: Gentiodelphin, i.e. delphinidin 3-O-glucosyl-5-O-caffeoylglucoside-3'-O-caffeoylglucoside found in the genus Gentiana is a unusual stable anthocyanin conferring deep blue flower colors to this species. The stability of this compound has been proposed as an effect of the intramolecular stacking of acyl residues attached to the opposite sides of the A and B-ring sandwiching the corresponding anthocyanidin. The anthocyanidins are self-assembled into chiral supramolecular complexes that have been proposed to contribute to biological functions such as UV protection and specific color variations to attract insects for pollination [PMID 16385618]. Research on mono-deacyl derivatives of gentiodelphin, i.e. albireodelphin (acetylated in the A-ring 5-O-glucoside) and mono-deacylgentiodelphin (acytelated in the B-ring 3'-O-glucoside) revealed that the positioning of the caffeoyl residues is vital to stability and coloration of the anthocyanidin. The caffeoyl residue attached to the 3'-O-glucoside of the B-ring contributed more stability through intramolecular stacking and more color development to gentiodelphin than the caffeoyl residue on the A-ring [PMID 10846752]. About the pathway: The first committed step in the gentiodelphin biosynthesis is the 5-O-glucosylation of delphinidin 3-O-glucoside. The enzyme has been characterized from Perilla frutescens [PMID 10066805] but the activity of the anthocyanin 5-O-glucosyltransferase (5-GT) has also been reported (unpublished results) in crude extracts of Gentiana triflora [PMID 9363752]. The next steps that further decorate delphinidin 3,5-glucoside with caffeic acid and glucose are proposed to constitute a metabolic grid in the biosynthetic route towards gentiodelphin. Both possible routes, i.e. 3'-O-glucosylation followed by the aromatic 5-O-acylation or vice versa are displayed and thought to be present in Gentiana [PMID 9881162] [PMID 12857844]. The glucosyltransferases involved in the biosynthesis of gentiodelphin are highly position specific and follow a defined order which is the 3-O-glucosylation followed by the 5-O-glucosylation and the subsequent 3'-O-glucosylation of the delphinidin backbone [PMID 12857844]. Although the function of the anthocyanin 3'-O-glucosyltransferase characterized in Clitoria ternatea (compare ternatin C5 biosynthesis) is very similar to the 3'GT involved in the biosynthesis of gentiodelphin (this pathway) there are differences, i.e. substrate preference between those enzymes with regard to the occurrence of acyl groups in the anthocyanidin molecule. The aromatic acylation with two caffeoyl residues also exhibits strict substrate specificity. The 5-aromatic acyltransferase [PMID 9363752] [PMID 9881162] can only acylate the 5-O-glucoside but not the 3, 7 or 3' positions of anthocyanins. This enzyme has been located to the cytosol of the outer epidermal cells of petals [PMID 9881162] which coincides with the location of the 3'-O-glucosyltransferase whose activity has been only found in petals but not in sepals of Gentiana triflora [PMID 12857844]. The aromatic 3'-acyltransferase shaping the final structure of gentiodelphin has not yet been identified and remains to be characterized.
